# Cyanoamino acid metabolism - Enterobacter sp. FY-07
KEGG pathway enf00460
Organism: Enterobacter sp. FY-07 (Prokaryotes > Bacteria > Enterobacteria > Enterobacter)
Projected from a reference pathway through KEGG orthologs, so not all of it need apply to this organism.
Class: Metabolism > Metabolism of other amino acids

[Reactions]
* L-Aspartate => L-Asparagine. ATP + L-Aspartate + Ammonia <=> AMP + Diphosphate + L-Asparagine (R00483, EC 6.3.1.1). Catalysed by aspartate--ammonia ligase: AKI40_4939.
* L-Asparagine => L-Aspartate. L-Asparagine + H2O <=> L-Aspartate + Ammonia (R00485, EC 3.5.1.1). Catalysed by L-asparaginase: ansA (AKI40_2712), ansB (AKI40_1145); L-asparaginase / beta-aspartyl-peptidase: AKI40_2288.
* 3-Cyano-L-alanine => gamma-Glutamyl-beta-cyanoalanine. 3-Cyano-L-alanine + L-Glutamate <=> gamma-Glutamyl-beta-cyanoalanine + H2O (R03970, EC 2.3.2.2). Catalysed by gamma-glutamyltranspeptidase / glutathione hydrolase: ggt (AKI40_0367), AKI40_4026.
* 3-Aminopropiononitrile => gamma-Glutamyl-beta-aminopropiononitrile. 3-Aminopropiononitrile + L-Glutamate <=> gamma-Glutamyl-beta-aminopropiononitrile + H2O (R03971, EC 2.3.2.2). Catalysed by gamma-glutamyltranspeptidase / glutathione hydrolase: ggt, AKI40_4026.
* Dhurrin => (S)-4-Hydroxymandelonitrile. Dhurrin + H2O <=> (S)-4-Hydroxymandelonitrile + beta-D-Glucose (R10035, EC 3.2.1.21). Catalysed by beta-glucosidase: AKI40_1687.
* Glycine <=> L-Serine. 5,10-Methylenetetrahydrofolate + Glycine + H2O <=> Tetrahydrofolate + L-Serine (R00945, EC 2.1.2.1). Catalysed by glycine hydroxymethyltransferase: glyA (AKI40_1317).
* Prunasin => Mandelonitrile. Prunasin + H2O <=> Mandelonitrile + D-Glucose (R02558, EC 3.2.1.21). Catalysed by beta-glucosidase: AKI40_1687.
* Amygdalin => Prunasin. Prunasin + D-Glucose <=> Amygdalin + H2O (R02985, EC 3.2.1.21). Catalysed by beta-glucosidase: AKI40_1687.
* Lotaustralin => (2R)-2-Hydroxy-2-methylbutanenitrile. Lotaustralin + H2O <=> (2R)-2-Hydroxy-2-methylbutanenitrile + beta-D-Glucose (R10039, EC 3.2.1.21). Catalysed by beta-glucosidase: AKI40_1687.
* Linamarin => Acetone cyanohydrin. Linamarin + H2O <=> Acetone cyanohydrin + beta-D-Glucose (R10040, EC 3.2.1.21). Catalysed by beta-glucosidase: AKI40_1687.

[Compounds on the reference map, across all species]
Ammonia; Glycine; L-Aspartate; L-Serine; L-Phenylalanine; L-Tyrosine; L-Cysteine; L-Asparagine; L-Valine; Glutamate; L-Isoleucine; Formamide; Mandelonitrile; Prunasin; Hydrogen cyanide; Alanine; Linamarin; 3-Cyano-L-alanine; Acetone cyanohydrin; N-Hydroxy-L-tyrosine; (E)-2-Methylpropanal oxime; (S)-4-Hydroxymandelonitrile; (E)-4-Hydroxyphenylacetaldoxime; Dhurrin; 3-Aminopropiononitrile; gamma-Glutamyl-beta-cyanoalanine; alpha-Aminopropiononitrile; gamma-Amino-gamma-cyanobutanoate; gamma-Glutamyl-beta-aminopropiononitrile; Amygdalin; Lotaustralin; N,N-Dihydroxy-L-tyrosine; Phenylacetonitrile; (Z)-Phenylacetaldehyde oxime; (2R)-2-Hydroxy-2-methylbutanenitrile; (E)-2-Methylbutanal oxime; N-Hydroxy-L-phenylalanine; (E)-Phenylacetaldoxime; N,N-Dihydroxy-L-phenylalanine; N-Hydroxy-L-isoleucine; N,N-Dihydroxy-L-isoleucine; (Z)-2-Methylbutanal oxime; N-Hydroxy-L-valine; N,N-Dihydroxy-L-valine; (Z)-2-Methylpropanal oxime

[Related pathways]
* Alanine, aspartate and glutamate metabolism; Glycine, serine and threonine metabolism; Cysteine and methionine metabolism; Valine, leucine and isoleucine biosynthesis; Tyrosine metabolism; Phenylalanine metabolism; beta-Alanine metabolism; Selenocompound metabolism; D-Amino acid metabolism; Glutathione metabolism; Nitrogen metabolism
